Organism: Phaeodactylibacter xiamenensis. Proteins placed by automatic annotation (unreviewed entries).

Sub-pathway: 7,8-dihydroneopterin triphosphate from GTP
Step 1 of 1: GTP cyclohydrolase I (EC 3.5.4.16). Genes: folE (IX84_23830, A0A098S1Z3), folE (IX84_16040, A0A098S4T4)
  GTP + H2O = 7,8-dihydroneopterin 3'-triphosphate + formate + H(+) [RHEA:17473]

Pathway: 7,8-dihydroneopterin triphosphate biosynthesis (cofactor biosynthesis) in Phaeodactylibacter xiamenensis.
